# LOC103847150 targets

Organism: Brassica rapa
Source: PlantRegMap
Method: promoter motif matches that lie in conserved elements or pass the FunTFBS conservation filter

Targets with a functional binding site (FunTFBS) (346):
LOC103846945 LOC103857561 LOC103864670 LOC103854905 LOC103828718 LOC103863897 LOC103852361 LOC103835638 LOC103858968 LOC103852049 LOC103835461 LOC103840035 LOC103867055 LOC103836260 LOC103870318 LOC103852821 LOC103865057 LOC103846296 LOC103874056 LOC103864609 LOC103846583 LOC103834604 LOC103869914 LOC103830951 LOC103859050
LOC103866590 LOC103830880 LOC103833878 LOC103872618 LOC103844566 LOC103831317 LOC103843486 LOC103843131 LOC103857988 LOC103859237 LOC103862496 LOC103839452 LOC103844001 LOC103831767 LOC103850519 LOC103857747 LOC103853708 LOC103850192 LOC103871384 LOC103836769 LOC103830181 LOC103838818 LOC103860322 LOC103874094 LOC103855775
LOC103854788 LOC103862055 LOC103828594 LOC103828046 LOC103853580 LOC103830324 LOC103832916 LOC103844276 LOC103864985 LOC103841705 LOC103853572 LOC103852743 LOC103843400 LOC103872875 LOC103864130 LOC103869241 LOC103867591 LOC103842107 LOC103867249 LOC103866427 LOC103840704 LOC103851347 LOC103861699 LOC103852211 LOC103872417
LOC103842580 LOC103859196 LOC103828315 LOC103866209 LOC103831002 LOC103828626 LOC103831555 LOC103848182 LOC103857350 LOC103856010 LOC103832065 LOC103856031 LOC103874499 LOC103844503 LOC103845249 LOC103864909 LOC103863999 LOC103835128 LOC103828261 LOC103854770 LOC103857426 LOC103837359 LOC103859552 LOC103861527 LOC103873891
LOC103837159 LOC103855851 LOC103852142 LOC103851794 LOC103832469 LOC103843744 LOC103861935 LOC103863772 LOC103872740 LOC103831168 LOC103832557 LOC103846045 LOC103834526 LOC103864018 LOC103875238 LOC103875193 LOC103870820 LOC103836040 LOC103832500 LOC103830123 LOC103844091 LOC103862555 LOC103856485 LOC103875434 LOC103828433
LOC103843585 LOC103856918 LOC103843573 LOC103836749 LOC103847372 LOC103842939 LOC103834938 LOC103872122 LOC103859431 LOC103867991 LOC103852450 LOC103829396 LOC103848758 LOC103829077 LOC103855437 LOC103873999 LOC103834588 LOC103836570 LOC103849138 LOC103853877 LOC103859796 LOC103855723 LOC103851754 LOC103869973 LOC103874176
LOC103840867 LOC103850937 LOC103854259 LOC103875029 LOC103859092 LOC103866564 LOC103866773 LOC103832379 LOC103862317 LOC103873529 LOC103864425 LOC103857495 LOC103865824 LOC103864509 LOC103862791 LOC103851137 LOC103860855 LOC103866309 LOC103869726 LOC103827753 LOC103857859 LOC103867541 LOC103844250 LOC103847438 LOC103869513
LOC103832661 LOC103865490 LOC103856780 LOC103853435 LOC103842150 LOC103873980 LOC103842882 LOC103845682 LOC103838092 LOC103872022 LOC103854216 LOC103830923 LOC103856066 LOC103840013 LOC103870482 LOC103850332 LOC103850952 LOC103847670 LOC103857016 LOC103846737 LOC103867228 LOC103850865 LOC103862744 LOC103831294 LOC103866995
LOC103858049 LOC103836922 LOC103874386 LOC103842383 LOC103846794 LOC103847470 LOC103866222 LOC103849175 LOC103838954 LOC103849760 LOC103867522 LOC103859764 LOC103847804 LOC103867646 LOC103870088 LOC103862902 LOC103872360 LOC103842210 LOC103842185 LOC103830649 LOC103867943 LOC103836130 LOC103872729 LOC103857942 LOC103868387
LOC103851766 LOC103828351 LOC103836506 LOC103845778 LOC103862743 LOC103871946 LOC103863270 LOC103858660 LOC103828341 LOC103829733 LOC103842649 LOC103850422 LOC103828784 LOC103844092 LOC103841748 LOC103863222 LOC103832556 LOC103857329 LOC103864226 LOC103843489 LOC103862506 LOC103862844 LOC103852670 LOC103830879 LOC103866568
LOC103859542 LOC103840572 LOC103828624 LOC103854537 LOC103839504 LOC103869491 LOC103830990 LOC103849735 LOC103835866 LOC103845084 LOC103860930 LOC103836459 LOC103829588 LOC103875237 LOC103856709 LOC103857483 LOC103853434 LOC103873783 LOC103871456 LOC103872377 LOC103831958 LOC103842458 LOC103861032 LOC103837940 LOC103861934
LOC103843743 LOC103839540 LOC103842295 LOC103872809 LOC103875018 LOC103852669 LOC103856983 LOC103845680 LOC103828949 LOC103861694 LOC103868856 LOC103869045 LOC103847708 LOC103832499 LOC103846780 LOC103847070 LOC103869877 LOC103863907 LOC103870099 LOC103852008 LOC103834686 LOC103861564 LOC103843271 LOC103830807 LOC103846339
LOC103862585 LOC103853005 LOC103843272 LOC103875400 LOC103864471 LOC103864619 LOC103841356 LOC103846836 LOC103861525 LOC103847352 LOC103834941 LOC103861077 LOC103846501 LOC103859512 LOC103865978 LOC103840805 LOC103855982 LOC103857322 LOC103845134 LOC103835033 LOC103863555 LOC103844616 LOC103865730 LOC103856323 LOC103842746
LOC103835577 LOC103848965 LOC103857463 LOC103864587 LOC103874385 LOC103859344 LOC103867187 LOC103836508 LOC103834685 LOC103842587 LOC103855023 LOC103829405 LOC103854197 LOC103840033 LOC103847007 LOC103866259 LOC103840773 LOC103837516 LOC103854609 LOC103836718 LOC103836719

Targets with a motif in a conserved element (414):
LOC103827549, LOC103827567, LOC103827569, LOC103827603, LOC103827910, LOC103827918, LOC103827931, LOC103827959, LOC103828146, LOC103829157, LOC103829409, LOC103829478, LOC103829768, LOC103829889, LOC103829958, LOC103830338, LOC103830382, LOC103830417, LOC103830513, LOC103830521, LOC103830542, LOC103830546, LOC103830979, LOC103831360, LOC103831524,
LOC103831731, LOC103831742, LOC103831766, LOC103831970, LOC103831999, LOC103832022, LOC103832189, LOC103832225, LOC103832232, LOC103832402, LOC103832477, LOC103832494, LOC103833041, LOC103833292, LOC103833417, LOC103833678, LOC103833787, LOC103834215, LOC103834275, LOC103834312, LOC103834394, LOC103834403, LOC103834412, LOC103834414, LOC103834513,
LOC103834524, LOC103834647, LOC103834687, LOC103834713, LOC103834781, LOC103834887, LOC103834896, LOC103834943, LOC103835121, LOC103835192, LOC103835207, LOC103835211, LOC103835252, LOC103835455, LOC103835617, LOC103835847, LOC103835994, LOC103836126, LOC103836199, LOC103836413, LOC103836465, LOC103836694, LOC103836797, LOC103836837, LOC103836838,
LOC103837082, LOC103837087, LOC103837184, LOC103837254, LOC103837340, LOC103837461, LOC103837882, LOC103837893, LOC103838300, LOC103838461, LOC103838879, LOC103838887, LOC103839237, LOC103839325, LOC103839503, LOC103840299, LOC103840314, LOC103840430, LOC103840487, LOC103840943, LOC103841066, LOC103841303, LOC103841319, LOC103841389, LOC103841545,
LOC103841564, LOC103841612, LOC103841613, LOC103841754, LOC103841859, LOC103841915, LOC103841954, LOC103842197, LOC103842429, LOC103842517, LOC103842698, LOC103842720, LOC103842813, LOC103842923, LOC103842925, LOC103843021, LOC103843214, LOC103843604, LOC103843644, LOC103843700, LOC103843771, LOC103843774, LOC103843805, LOC103843819, LOC103843999,
LOC103844251, LOC103844270, LOC103844346, LOC103844513, LOC103844569, LOC103844627, LOC103844673, LOC103844805, LOC103844881, LOC103844945, LOC103844988, LOC103845089, LOC103845246, LOC103845328, LOC103845552, LOC103845584, LOC103845706, LOC103845708, LOC103845744, LOC103845776, LOC103845785, LOC103845815, LOC103845823, LOC103845862, LOC103845931,
LOC103846348, LOC103846349, LOC103846413, LOC103846436, LOC103846520, LOC103846540, LOC103846561, LOC103846562, LOC103846760, LOC103847187, LOC103847188, LOC103847364, LOC103847473, LOC103847743, LOC103847824, LOC103848105, LOC103848744, LOC103848751, LOC103848802, LOC103849002, LOC103849025, LOC103849567, LOC103849671, LOC103850065, LOC103850078,
LOC103850167, LOC103850266, LOC103850534, LOC103850611, LOC103850629, LOC103850818, LOC103850830, LOC103850856, LOC103850874, LOC103850954, LOC103851008, LOC103851212, LOC103851297, LOC103851312, LOC103851573, LOC103851583, LOC103851633, LOC103851765, LOC103851896, LOC103852104, LOC103852424, LOC103852473, LOC103852553, LOC103852843, LOC103852956,
LOC103853010, LOC103853097, LOC103853204, LOC103853232, LOC103853281, LOC103853341, LOC103853458, LOC103853471, LOC103853508, LOC103853662, LOC103853688, LOC103853876, LOC103853883, LOC103853909, LOC103854171, LOC103854215, LOC103854240, LOC103854311, LOC103854349, LOC103854389, LOC103854432, LOC103854498, LOC103854512, LOC103854682, LOC103854785,
LOC103854794, LOC103854934, LOC103855578, LOC103855607, LOC103855712, LOC103855838, LOC103855850, LOC103855918, LOC103856117, LOC103856154, LOC103856188, LOC103856189, LOC103856378, LOC103856447, LOC103856624, LOC103856872, LOC103857000, LOC103857017, LOC103857259, LOC103857355, LOC103857387, LOC103857659, LOC103857818, LOC103857908, LOC103857983,
LOC103858023, LOC103858048, LOC103858065, LOC103858198, LOC103858551, LOC103858552, LOC103858598, LOC103858703, LOC103858780, LOC103858849, LOC103859291, LOC103859430, LOC103859453, LOC103859454, LOC103859509, LOC103859561, LOC103859625, LOC103859693, LOC103859694, LOC103859706, LOC103860247, LOC103860437, LOC103860516, LOC103860600, LOC103860642,
LOC103860664, LOC103860731, LOC103861505, LOC103861691, LOC103861824, LOC103861975, LOC103862243, LOC103862278, LOC103862369, LOC103862378, LOC103862431, LOC103862446, LOC103862556, LOC103862557, LOC103862568, LOC103862710, LOC103862852, LOC103862873, LOC103862962, LOC103863021, LOC103863063, LOC103863109, LOC103863263, LOC103863366, LOC103863870,
LOC103863965, LOC103864620, LOC103864750, LOC103864781, LOC103864866, LOC103864919, LOC103864966, LOC103865096, LOC103865103, LOC103865112, LOC103865114, LOC103865194, LOC103865281, LOC103865319, LOC103865329, LOC103865433, LOC103865434, LOC103865498, LOC103865859, LOC103865891, LOC103865904, LOC103865952, LOC103866159, LOC103866214, LOC103866285,
LOC103866366, LOC103866648, LOC103866697, LOC103866842, LOC103866892, LOC103866942, LOC103866943, LOC103866977, LOC103867162, LOC103867285, LOC103867287, LOC103867465, LOC103867626, LOC103867643, LOC103867902, LOC103867914, LOC103868003, LOC103868065, LOC103868127, LOC103868196, LOC103868252, LOC103868463, LOC103868476, LOC103868479, LOC103868919,
LOC103869152, LOC103869278, LOC103869500, LOC103869533, LOC103869728, LOC103869928, LOC103870071, LOC103870144, LOC103870240, LOC103870244, LOC103870470, LOC103870594, LOC103870638, LOC103870659, LOC103870745, LOC103870891, LOC103870983, LOC103871076, LOC103871118, LOC103871161, LOC103871305, LOC103871439, LOC103871591, LOC103871652, LOC103871717,
LOC103871796, LOC103871868, LOC103871870, LOC103872003, LOC103872042, LOC103872077, LOC103872341, LOC103872401, LOC103872602, LOC103872727, LOC103873080, LOC103873113, LOC103873241, LOC103873314, LOC103873367, LOC103873738, LOC103873771, LOC103873901, LOC103873941, LOC103874190, LOC103874193, LOC103874252, LOC103874297, LOC103874346, LOC103874359,
LOC103874406, LOC103874498, LOC103874572, LOC103875052, LOC103875225, LOC103875267, LOC103875335, LOC103875372, MIR5713, TRNAA-UGC, TRNAQ-CUG, TRNAQ-UUG, TRNAR-CCG, TRNAR-UCG

Product: transcription factor TCP21
